One subsystem of EMBL GEMs Actinoalloteichus cyanogriseus NRRL B 2194, a genome-scale metabolic model of Actinoalloteichus cyanogriseus NRRL B 2194: 34 reactions and 37 genes.
The model file names no subsystems; reactions are grouped by the subsystem or pathway that their identifiers have in BiGG, VMH, KEGG or MetaCyc, so a group may be only a fragment of its pathway.

1. Acetylornithine deacetylase, EC 3.5.1.16
   N2-Acetyl-L-ornithine + H2O → Acetate + Ornithine  (cytosol)
   Genes: WP_026418030.1 or WP_051712824.1

2. Ornithine carbamoyltransferase, EC 2.1.3.3
   Carbamoyl phosphate + Ornithine ⇌ L-Citrulline + H+ + Phosphate  (cytosol)
   Genes: WP_051313830.1

3. Argininosuccinate synthase, EC 6.3.4.5
   L-Aspartate + ATP + L-Citrulline → AMP + N(omega)-(L-Arginino)succinate + H+ + Diphosphate  (cytosol)
   Genes: WP_035275508.1

4. Argininosuccinate lyase, EC 4.3.2.1
   N(omega)-(L-Arginino)succinate ⇌ L-Arginine + Fumarate  (cytosol)
   Genes: WP_026418456.1 or WP_051713507.1

5. Ornithine cyclodeaminase, EC 4.3.1.12
   Ornithine → Ammonium + L-Proline  (cytosol)
   Genes: WP_026417961.1

6. Proline dehydrogenase, EC 1.5.99.8
   FAD + L-Proline → 1-Pyrroline-5-carboxylate + FADH2 + H+  (cytosol)
   Genes: WP_026420291.1

7. 1-pyrroline-5-carboxylate dehydrogenase, EC 1.5.1.12
   1-Pyrroline-5-carboxylate + 2 H2O + NAD+ → L-Glutamate + H+ + NADH  (cytosol)
   Genes: WP_026420290.1 or WP_051712977.1

8. N-acetylglutamate synthase, EC 2.3.1.1
   Acetyl-CoA + L-Glutamate → N-Acetyl-L-glutamate + CoA + H+  (cytosol)
   Genes: WP_030105837.1 or WP_051313829.1

9. Acetylglutamate kinase, EC 2.7.2.8
   N-Acetyl-L-glutamate + ATP → N-Acetyl-L-glutamyl 5-phosphate + ADP  (cytosol)
   Genes: WP_051313847.1

10. N-acetyl-g-glutamyl-phosphate reductase, EC 1.2.1.38
   N-Acetyl-L-glutamate 5-semialdehyde + NADP+ + Phosphate ⇌ N-Acetyl-L-glutamyl 5-phosphate + H+ + NADPH  (cytosol)
   Genes: WP_026420646.1 or WP_030106539.1

11. Acetylornithine transaminase, EC 2.6.1.11
   N2-Acetyl-L-ornithine + 2-Oxoglutarate ⇌ N-Acetyl-L-glutamate 5-semialdehyde + L-Glutamate  (cytosol)
   Genes: WP_030107174.1 or WP_030225763.1

12. N-acetylornithine deacetylase
   N-Acetyl-L-glutamate 5-semialdehyde + H2O → Acetate + L-Glutamate 5-semialdehyde  (cytosol)
   Genes: WP_051712824.1

13. L-glutamate 5-semialdehyde dehydratase (spontaneous)
   L-Glutamate 5-semialdehyde → 1-Pyrroline-5-carboxylate + H+ + H2O  (cytosol)
   Genes: none (spontaneous)

14. Pyrroline-5-carboxylate reductase, EC 1.5.1.2
   1-Pyrroline-5-carboxylate + 2 H+ + NADPH → NADP+ + L-Proline  (cytosol)
   Genes: WP_016698404.1

15. Pyrroline-5-carboxylate reductase(nadh), EC 1.5.99.8
   1-Pyrroline-5-carboxylate + 2 H+ + NADH → NAD+ + L-Proline  (cytosol)
   Genes: WP_016698404.1

16. Glutamate 5-kinase, EC 2.7.2.11
   ATP + L-Glutamate → ADP + L-Glutamate 5-phosphate  (cytosol)
   Genes: WP_035291925.1

17. Glutamate-5-semialdehyde dehydrogenase, EC 1.2.1.41
   L-Glutamate 5-phosphate + H+ + NADPH → L-Glutamate 5-semialdehyde + NADP+ + Phosphate  (cytosol)
   Genes: WP_081893497.1

18. Glutamate 5 semialdehyde dehydrogenase, EC 1.2.1.41
   L-Glutamate 5-phosphate + H+ + NADH → L-Glutamate 5-semialdehyde + NAD+ + Phosphate  (cytosol)
   Genes: WP_081893497.1

19. 2-keto-4-methylthiobutyrate transamination, EC 2.6.1.5, 2.6.1.57
   L-Glutamate + 2-keto-4-methylthiobutyrate → 2-Oxoglutarate + L-Methionine  (cytosol)
   Genes: WP_026420329.1

20. 4-aminobutyrate transaminase, EC 2.6.1.19
   4-Aminobutanoate + 2-Oxoglutarate → L-Glutamate + Succinic semialdehyde  (cytosol)
   Genes: WP_030107174.1 or WP_030225894.1 or WP_030226827.1

21. Succinate-semialdehyde dehydrogenase (NAD), EC 1.2.1.24
   H2O + NAD+ + Succinic semialdehyde → 2 H+ + NADH + Succinate  (cytosol)
   Genes: WP_026418793.1 or WP_030227216.1 or WP_081893557.1 or (WP_026418607.1 and WP_051712977.1)

22. Succinate-semialdehyde dehydrogenase (NADP), EC 1.2.1.79
   H2O + NADP+ + Succinic semialdehyde → 2 H+ + NADPH + Succinate  (cytosol)
   Genes: WP_026418607.1 or WP_026418793.1 or WP_051712977.1 or WP_081893557.1 or WP_081893642.1 or (WP_026418607.1 and WP_051712977.1)

23. Ornithine transaminase, EC 2.6.1.13
   2-Oxoglutarate + Ornithine → L-Glutamate + L-Glutamate 5-semialdehyde  (cytosol)
   Genes: WP_026418369.1

24. Putrescine Transaminase, EC 2.6.1.82
   2-Oxoglutarate + Putrescine → 4-Aminobutanal + L-Glutamate  (cytosol)
   Genes: WP_030226827.1

25. Aminobutyraldehyde dehydrogenase, EC 1.2.1.3
   4-Aminobutanal + H2O + NAD+ → 4-Aminobutanoate + 2 H+ + NADH  (cytosol)
   Genes: WP_026419385.1 or WP_030106018.1

26. Adenosylmethionine decarboxylase, EC 4.1.1.50
   S-Adenosyl-L-methionine + H+ → S-Adenosylmethioninamine + CO2  (cytosol)

27. Spermidine synthase, EC 2.5.1.16
   S-Adenosylmethioninamine + Putrescine → 5-Methylthioadenosine + H+ + Spermidine  (cytosol)

28. 5  methylthioadenosine phosphorylase, EC 2.4.2.28
   5-Methylthioadenosine + Phosphate → Adenine + 5-Methylthio-5-deoxy-D-ribose 1-phosphate  (cytosol)

29. 5-methylthioribose-1-phosphate isomerase, EC 5.3.1.23
   5-Methylthio-5-deoxy-D-ribose 1-phosphate ⇌ 5-Methylthio-5-deoxy-D-ribulose 1-phosphate  (cytosol)
   Genes: WP_051713513.1

30. 5-Methylthio-5-deoxy-D-ribulose 1-phosphate dehydratase, EC 4.2.1.109
   5-Methylthio-5-deoxy-D-ribulose 1-phosphate → H2O + 2,3-diketo-5-methylthio-1-phosphopentane  (cytosol)
   Genes: WP_051713510.1

31. 2,3-diketo-5-methylthio-1-phosphopentane degradation reaction
   3 H2O + 2 NAD+ + 2,3-diketo-5-methylthio-1-phosphopentane → Formate + 4 H+ + 2 NADH + Phosphate + 2-keto-4-methylthiobutyrate  (cytosol)

32. Aminopeptidase (pro-gly)
   H2O + L-Prolinylglycine → Glycine + L-Proline  (cytosol)
   Genes: WP_026417297.1 or WP_026418200.1

33. Carbamoyl-phosphate synthase (glutamine-hydrolysing), EC 6.3.5.5
   2 ATP + L-Glutamine + H2O + Bicarbonate → 2 ADP + Carbamoyl phosphate + L-Glutamate + 2 H+ + Phosphate  (cytosol)
   Genes: WP_026418868.1 or WP_030106305.1

34. 5-methylthioribose kinase, EC 2.7.1.100
   5-Methylthio-D-ribose + ATP → ADP + H+ + 5-Methylthio-5-deoxy-D-ribose 1-phosphate  (cytosol)

Genes: WP_030107174.1, WP_030225894.1, WP_030226827.1, WP_026419385.1, WP_030106018.1, WP_051313847.1, WP_030105837.1, WP_051313829.1, WP_026418030.1, WP_051712824.1, WP_030225763.1, WP_026420646.1, WP_030106539.1, WP_026417297.1, WP_026418200.1, WP_026418456.1, WP_051713507.1, WP_035275508.1, WP_026418868.1, WP_030106305.1, WP_081893497.1, WP_035291925.1, WP_051713510.1, WP_051713513.1, WP_051313830.1, WP_026417961.1, WP_026418369.1, WP_026420290.1, WP_051712977.1, WP_016698404.1, WP_026420291.1, WP_026418793.1, WP_030227216.1, WP_081893557.1, WP_026418607.1, WP_081893642.1, WP_026420329.1

Subsystem: Arginine and proline metabolism